# Cell cycle organisation > cytokinesis > cell-plate formation > SNARE cell-plate vesicle fusion complex

Organism: Chlamydomonas reinhardtii
Source: MapMan bin assignment (PLAZA 5.0)

Cell cycle organisation > cytokinesis > cell-plate formation > SNARE cell-plate vesicle fusion complex > Qc-SNARE component SYP71 (2):
- CHLRE_02g098950v5 (uncharacterized protein)
- CHLRE_02g099000v5 (uncharacterized protein)

Cell cycle organisation > cytokinesis > cell-plate formation > SNARE cell-plate vesicle fusion complex > R-SNARE component VAMP721/VAMP722 (1):
- CHLRE_04g225900v5 (uncharacterized protein)

Identifier: 13.4.2.3
Parent bin: Cell cycle organisation > cytokinesis > cell-plate formation
Child terms with annotated genes: Cell cycle organisation > cytokinesis > cell-plate formation > SNARE cell-plate vesicle fusion complex > Qc-SNARE component SYP71 (2); Cell cycle organisation > cytokinesis > cell-plate formation > SNARE cell-plate vesicle fusion complex > R-SNARE component VAMP721/VAMP722 (1)
